UMP biosynthesis via salvage pathway in Crotophaga sulcirostris

Class: Pyrimidine metabolism. Proteins placed by automatic annotation (unreviewed entries).

Sub-pathway: UMP from uridine
Step 1 of 1: uridine/cytidine kinase (EC 2.7.1.48). Genes: Uckl1_0 (CROSUL_R04640, A0A7K5HNK7), Uck2 (CROSUL_R04810, A0A7K5I2D8)
  uridine + ATP = UMP + ADP + H(+) [RHEA:16825]
  cytidine + ATP = CMP + ADP + H(+) [RHEA:24674]
Step 1 of 1: uridine/cytidine kinase (EC 2.7.1.48). Genes: Uck1 (CROSUL_R11369, A0A7K5HXA1)
  cytidine + ATP = CMP + ADP + H(+) [RHEA:24674]
  uridine + ATP = UMP + ADP + H(+) [RHEA:16825]

Sub-pathway: uracil from uridine (phosphorylase route)
Step 1 of 1: uridine phosphorylase (EC 2.4.2.3); pyrimidine-nucleoside phosphorylase (EC 2.4.2.2). Genes: Upp1 (CROSUL_R00936, A0A7K5HJ66), Upp2 (CROSUL_R02207, A0A7K5HKE0)
  uridine + phosphate = alpha-D-ribose 1-phosphate + uracil [RHEA:24388]
